Peptidoglycan biosynthesis - Aerophototrophica crusticola
KEGG pathway acru00550
Organism: Aerophototrophica crusticola (Prokaryotes > Bacteria > Alphaproteobacteria > Aerophototrophica)
The steps and any description are KEGG's general ones. This genome's genes are matched to them by orthology.
Only part of this genome's gene assignments is listed here.
Class: Metabolism > Glycan biosynthesis and metabolism

Peptidoglycan is a macromolecule made of long aminosugar strands cross-linked by short peptides. It forms the cell wall in bacteria surrounding the cytoplasmic membrane. The glycan strands are typically comprised of repeating N-acetylglucosamine (GlcNAc) and N-acetylmuramic acid (MurNAc) disaccharides. Each MurNAc is linked to a peptide of three to five amino acid residues. Disaccharide subunits are first assembled on the cytoplasmic side of the bacterial membrane on a polyisoprenoid anchor (lipid I and II). Polymerization of disaccharide subunits by transglycosylases and cross-linking of glycan strands by transpeptidases occur on the other side of the membrane. Bacterial cell wall biosynthesis inhibitors form a major class of antibiotics.

Reactions
* UDP-N-acetyl-alpha-D-glucosamine => UDP-N-acetyl-3-(1-carboxyvinyl)-D-glucosamine. Phosphoenolpyruvate + UDP-N-acetyl-alpha-D-glucosamine <=> UDP-N-acetyl-3-(1-carboxyvinyl)-D-glucosamine + Orthophosphate (R00660, EC 2.5.1.7). Catalysed by UDP-N-acetylglucosamine 1-carboxyvinyltransferase: murA (HHL28_10095).
* UDP-N-acetyl-3-(1-carboxyvinyl)-D-glucosamine => UDP-N-acetylmuramate. UDP-N-acetylmuramate + NAD+ <=> UDP-N-acetyl-3-(1-carboxyvinyl)-D-glucosamine + NADH + H+ (R03191, EC 1.3.1.98). Catalysed by UDP-N-acetylmuramate dehydrogenase: murB (HHL28_03335).
* UDP-N-acetylmuramoyl-L-alanyl-gamma-D-glutamyl-L-lysine + D-Alanyl-D-alanine => UDPMurNAc(oyl-L-Ala-D-gamma-Glu-L-Lys-D-Ala-D-Ala). ATP + UDP-N-acetylmuramoyl-L-alanyl-gamma-D-glutamyl-L-lysine + D-Alanyl-D-alanine <=> ADP + Orthophosphate + UDPMurNAc(oyl-L-Ala-D-gamma-Glu-L-Lys-D-Ala-D-Ala) (R04573, EC 6.3.2.10). Catalysed by UDP-N-acetylmuramoyl-tripeptide--D-alanyl-D-alanine ligase: HHL28_03370.
* MurAc(oyl-L-Ala-D-gamma-Glu-L-Lys-D-Ala-D-Ala)-diphospho-undecaprenol => Undecaprenyl-diphospho-N-acetylmuramoyl-(N-acetylglucosamine)-L-alanyl-gamma-D-glutamyl-L-lysyl-D-alanyl-D-alanine. MurAc(oyl-L-Ala-D-gamma-Glu-L-Lys-D-Ala-D-Ala)-diphospho-undecaprenol + UDP-N-acetyl-alpha-D-glucosamine <=> Undecaprenyl-diphospho-N-acetylmuramoyl-(N-acetylglucosamine)-L-alanyl-gamma-D-glutamyl-L-lysyl-D-alanyl-D-alanine + UDP (R05662, EC 2.4.1.227). Catalysed by UDP-N-acetylglucosamine--N-acetylmuramyl-(pentapeptide) pyrophosphoryl-undecaprenol N-acetylglucosamine transferase: murG (HHL28_03350).
* UDP-N-acetylmuramoyl-L-alanyl-gamma-D-glutamyl-meso-2,6-diaminopimelate + D-Alanyl-D-alanine => UDP-N-acetylmuramoyl-L-alanyl-D-glutamyl-6-carboxy-L-lysyl-D-alanyl-D-alanine. ATP + UDP-N-acetylmuramoyl-L-alanyl-gamma-D-glutamyl-meso-2,6-diaminopimelate + D-Alanyl-D-alanine <=> ADP + Orthophosphate + UDP-N-acetylmuramoyl-L-alanyl-D-glutamyl-6-carboxy-L-lysyl-D-alanyl-D-alanine (R04617, EC 6.3.2.10). Catalysed by UDP-N-acetylmuramoyl-tripeptide--D-alanyl-D-alanine ligase: HHL28_03370.
* Undecaprenyl-diphospho-N-acetylmuramoyl-L-alanyl-D-glutamyl-meso-2,6-diaminopimeloyl-D-alanyl-D-alanine => Undecaprenyl-diphospho-N-acetylmuramoyl-(N-acetylglucosamine)-L-alanyl-D-glutamyl-meso-2,6-diaminopimeloyl-D-alanyl-D-alanine. Undecaprenyl-diphospho-N-acetylmuramoyl-L-alanyl-D-glutamyl-meso-2,6-diaminopimeloyl-D-alanyl-D-alanine + UDP-N-acetyl-alpha-D-glucosamine <=> Undecaprenyl-diphospho-N-acetylmuramoyl-(N-acetylglucosamine)-L-alanyl-D-glutamyl-meso-2,6-diaminopimeloyl-D-alanyl-D-alanine + UDP (R05032, EC 2.4.1.227). Catalysed by UDP-N-acetylglucosamine--N-acetylmuramyl-(pentapeptide) pyrophosphoryl-undecaprenol N-acetylglucosamine transferase: murG.
* UDP-N-acetyl-3-(1-carboxyvinyl)-D-glucosamine => UDP-N-acetylmuramate. UDP-N-acetylmuramate + NADP+ <=> UDP-N-acetyl-3-(1-carboxyvinyl)-D-glucosamine + NADPH + H+ (R03192, EC 1.3.1.98). Catalysed by UDP-N-acetylmuramate dehydrogenase: murB.
* trans,trans-Farnesyl diphosphate => di-trans,poly-cis-Undecaprenyl diphosphate. trans,trans-Farnesyl diphosphate + 8 Isopentenyl diphosphate <=> di-trans,poly-cis-Undecaprenyl diphosphate + 8 Diphosphate (R06447, EC 2.5.1.31). Catalysed by undecaprenyl diphosphate synthase: HHL28_06430.

Other genes on the map
* ftsW (HHL28_03355): peptidoglycan glycosyltransferase [K03588; EC 2.4.99.28]
* mtgA (HHL28_14420): peptidoglycan glycosyltransferase [K03814; EC 2.4.99.28]
* mrdA (HHL28_10815): penicillin-binding protein 2 [K05515; EC 3.4.16.4]
* rodA (HHL28_10810): peptidoglycan glycosyltransferase [K05837; EC 2.4.99.28]
* HHL28_07165: D-alanyl-D-alanine carboxypeptidase [K07258; EC 3.4.16.4]
